glycolipid desaturation

Organism: Physcomitrella patens
Source: MossCyc enzyme list, placed on PMN pathways by enzyme name (computationally predicted pathway/genome database)

Steps:
1. 1-18:1-2-16:0-monogalactosyldiacylglycerol + dioxygen + 2 reduced ferredoxin [iron-sulfur] cluster + 2 H+ => 1-18:2-2-16:0-monogalactosyldiacylglycerol + 2 H2O + 2 oxidized ferredoxin [iron-sulfur] cluster (EC 1.14.19.23; RXN-8294)
   no enzyme is linked to this step in the database
2. 1-18:2-2-16:0-monogalactosyldiacylglycerol + dioxygen + 2 reduced ferredoxin [iron-sulfur] cluster + 2 H+ => 1-18:3-2-16:0-monogalactosyldiacylglycerol + 2 H2O + 2 oxidized ferredoxin [iron-sulfur] cluster (EC 1.14.19.35; RXN-8295)
   no enzyme is linked to this step in the database
3. 1-18:3-2-16:0-monogalactosyldiacylglycerol + dioxygen + 2 reduced ferredoxin [iron-sulfur] cluster + 2 H+ => 1-18:3-2-16:1-monogalactosyldiacylglycerol + 2 H2O + 2 oxidized ferredoxin [iron-sulfur] cluster (EC 1.14.19.42; RXN-8307)
   enzyme: 1-18:3-2-16:0-monogalactosyldiacylglycerol desaturase, encoded by Pp3c19_17220, Pp3c17_23740, Pp3c17_23650
4. 1-18:2-2-16:0-monogalactosyldiacylglycerol + dioxygen + 2 reduced ferredoxin [iron-sulfur] cluster + 2 H+ => 1-18:2-2-16:1-monogalactosyldiacylglycerol + 2 H2O + 2 oxidized ferredoxin [iron-sulfur] cluster (EC 1.14.19.42; RXN-8304)
   enzyme: 1-18:2-2-16:0-monogalactosyldiacylglycerol desaturase, encoded by Pp3c19_17220, Pp3c17_23740, Pp3c17_23650
   follows step 1
5. 1-18:1-2-16:0-monogalactosyldiacylglycerol + dioxygen + 2 reduced ferredoxin [iron-sulfur] cluster + 2 H+ => 1-18:1-2-16:1-monogalactosyldiacylglycerol + 2 H2O + 2 oxidized ferredoxin [iron-sulfur] cluster (EC 1.14.19.42; RXN-1728)
   enzyme: 1-18:1-2-16:0-monogalactosyldiacylglycerol desaturase, encoded by Pp3c19_17220, Pp3c17_23740, Pp3c17_23650
6. 1-18:1-2-16:1-monogalactosyldiacylglycerol + dioxygen + 2 reduced ferredoxin [iron-sulfur] cluster + 2 H+ => 1-18:2-2-16:1-monogalactosyldiacylglycerol + 2 H2O + 2 oxidized ferredoxin [iron-sulfur] cluster (EC 1.14.19.23; RXN-8296)
   no enzyme is linked to this step in the database
7. 1-18:2-2-16:1-monogalactosyldiacylglycerol + dioxygen + 2 reduced ferredoxin [iron-sulfur] cluster + 2 H+ => 1-18:3-2-16:1-monogalactosyldiacylglycerol + 2 H2O + 2 oxidized ferredoxin [iron-sulfur] cluster (EC 1.14.19.35; RXN-8297)
   no enzyme is linked to this step in the database
   follows step 4
8. 1-18:3-2-16:1-monogalactosyldiacylglycerol + dioxygen + 2 reduced ferredoxin [iron-sulfur] cluster + 2 H+ => 1-18:3-2-16:2-monogalactosyldiacylglycerol + 2 H2O + 2 oxidized ferredoxin [iron-sulfur] cluster (EC 1.14.19.23; RXN-8308)
   no enzyme is linked to this step in the database
   follows step 3
9. 1-18:1-2-16:1-monogalactosyldiacylglycerol + dioxygen + 2 reduced ferredoxin [iron-sulfur] cluster + 2 H+ => 1-18:1-2-16:2-monogalactosyldiacylglycerol + 2 H2O + 2 oxidized ferredoxin [iron-sulfur] cluster (EC 1.14.19.23; RXN-8302)
   no enzyme is linked to this step in the database
   follows step 5
10. 1-18:1-2-16:2-monogalactosyldiacylglycerol + dioxygen + 2 reduced ferredoxin [iron-sulfur] cluster + 2 H+ => 1-18:2-2-16:2-monogalactosyldiacylglycerol + 2 H2O + 2 oxidized ferredoxin [iron-sulfur] cluster (EC 1.14.19.23; RXN-8298)
   no enzyme is linked to this step in the database
11. 1-18:2-2-16:2-monogalactosyldiacylglycerol + dioxygen + 2 reduced ferredoxin [iron-sulfur] cluster + 2 H+ => 1-18:3-2-16:2-monogalactosyldiacylglycerol + 2 H2O + 2 oxidized ferredoxin [iron-sulfur] cluster (EC 1.14.19.35; RXN-8299)
   no enzyme is linked to this step in the database
12. 1-18:3-2-16:2-monogalactosyldiacylglycerol + dioxygen + 2 reduced ferredoxin [iron-sulfur] cluster + 2 H+ => 1-18:3-2-16:3-monogalactosyldiacylglycerol + 2 H2O + 2 oxidized ferredoxin [iron-sulfur] cluster (EC 1.14.19.35; RXN-8309)
   no enzyme is linked to this step in the database
   follows step 8
13. 1-18:1-2-16:2-monogalactosyldiacylglycerol + dioxygen + 2 reduced ferredoxin [iron-sulfur] cluster + 2 H+ => 1-18:1-2-16:3-monogalactosyldiacylglycerol + 2 H2O + 2 oxidized ferredoxin [iron-sulfur] cluster (EC 1.14.19.35; RXN-8303)
   no enzyme is linked to this step in the database
   follows step 9
14. 1-18:1-2-16:3-monogalactosyldiacylglycerol + dioxygen + 2 reduced ferredoxin [iron-sulfur] cluster + 2 H+ => 1-18:2-2-16:3-monogalactosyldiacylglycerol + 2 H2O + 2 oxidized ferredoxin [iron-sulfur] cluster (EC 1.14.19.23; RXN-8300)
   no enzyme is linked to this step in the database
15. 1-18:2-2-16:1-monogalactosyldiacylglycerol + dioxygen + 2 reduced ferredoxin [iron-sulfur] cluster + 2 H+ => 1-18:2-2-16:2-monogalactosyldiacylglycerol + 2 H2O + 2 oxidized ferredoxin [iron-sulfur] cluster (EC 1.14.19.23; RXN-8305)
   no enzyme is linked to this step in the database
   follows step 4
16. 1-18:2-2-16:2-monogalactosyldiacylglycerol + dioxygen + 2 reduced ferredoxin [iron-sulfur] cluster + 2 H+ => 1-18:2-2-16:3-monogalactosyldiacylglycerol + 2 H2O + 2 oxidized ferredoxin [iron-sulfur] cluster (EC 1.14.19.35; RXN-8306)
   no enzyme is linked to this step in the database
   follows step 10
17. 1-18:2-2-16:3-monogalactosyldiacylglycerol + dioxygen + 2 reduced ferredoxin [iron-sulfur] cluster + 2 H+ => 1-18:3-2-16:3-monogalactosyldiacylglycerol + 2 H2O + 2 oxidized ferredoxin [iron-sulfur] cluster (EC 1.14.19.35; RXN-8301)
   no enzyme is linked to this step in the database
   follows step 14
18. 1-18:2-2-18:2-monogalactosyldiacylglycerol + dioxygen + 2 reduced ferredoxin [iron-sulfur] cluster + 2 H+ => 1-18:3-2-18:2-monogalactosyldiacylglycerol + 2 H2O + 2 oxidized ferredoxin [iron-sulfur] cluster (EC 1.14.19.35; RXN-8366)
   no enzyme is linked to this step in the database
19. 1-18:3-2-18:2-monogalactosyldiacylglycerol + dioxygen + 2 reduced ferredoxin [iron-sulfur] cluster + 2 H+ => 1-18:3-2-18:3-monogalactosyldiacylglycerol + 2 H2O + 2 oxidized ferredoxin [iron-sulfur] cluster (EC 1.14.99.35; RXN-8369)
   no enzyme is linked to this step in the database
20. 1-18:2-2-18:2-monogalactosyldiacylglycerol + dioxygen + 2 reduced ferredoxin [iron-sulfur] cluster + 2 H+ => 1-18:2-2-18:3-monogalactosyldiacylglycerol + 2 H2O + 2 oxidized ferredoxin [iron-sulfur] cluster (EC 1.14.19.35; RXN-8367)
   no enzyme is linked to this step in the database
21. 1-18:2-2-18:3-monogalactosyldiacylglycerol + dioxygen + 2 reduced ferredoxin [iron-sulfur] cluster + 2 H+ => 1-18:3-2-18:3-monogalactosyldiacylglycerol + 2 H2O + 2 oxidized ferredoxin [iron-sulfur] cluster (EC 1.14.19.35; RXN-8368)
   no enzyme is linked to this step in the database
22. 1-18:1-2-16:0-digalactosyldiacylglycerol + dioxygen + 2 reduced ferredoxin [iron-sulfur] cluster + 2 H+ => 1-18:2-2-16:0-digalactosyldiacylglycerol + 2 H2O + 2 oxidized ferredoxin [iron-sulfur] cluster (EC 1.14.19.23; RXN-8363)
   no enzyme is linked to this step in the database
23. 1-18:2-2-16:0-digalactosyldiacylglycerol + dioxygen + a reduced two electron carrier => 1-18:3-2-16:0-digalactosyldiacylglycerol + 2 H2O + an oxidized electron carrier (EC 1.14.19.35; RXN-8364)
   no enzyme is linked to this step in the database
24. 1-18:2-2-18:2-digalactosyldiacylglycerol + dioxygen + 2 reduced ferredoxin [iron-sulfur] cluster + 2 H+ => 1-18:2-2-18:3-digalactosyldiacylglycerol + 2 H2O + 2 oxidized ferredoxin [iron-sulfur] cluster (EC 1.14.19.35; RXN-8313)
   no enzyme is linked to this step in the database
25. 1-18:2-2-18:3-digalactosyldiacylglycerol + dioxygen + 2 reduced ferredoxin [iron-sulfur] cluster + 2 H+ => 1-18:3-2-18:3-digalactosyldiacylglycerol + 2 H2O + 2 oxidized ferredoxin [iron-sulfur] cluster (EC 1.14.19.35; RXN-8314)
   no enzyme is linked to this step in the database
26. 1-18:2-2-18:2-digalactosyldiacylglycerol + dioxygen + 2 reduced ferredoxin [iron-sulfur] cluster + 2 H+ => 1-18:3-2-18:2-digalactosyldiacylglycerol + 2 H2O + 2 oxidized ferredoxin [iron-sulfur] cluster (EC 1.14.19.35; RXN-8310)
   no enzyme is linked to this step in the database
27. 1-18:3-2-18:2-digalactosyldiacylglycerol + dioxygen + 2 reduced ferredoxin [iron-sulfur] cluster + 2 H+ => 1-18:3-2-18:3-digalactosyldiacylglycerol + 2 H2O + 2 oxidized ferredoxin [iron-sulfur] cluster (EC 1.14.19.35; RXN-8311)
   no enzyme is linked to this step in the database
28. 1-16:0-2-18:2-digalactosyldiacylglycerol + dioxygen + 2 reduced ferredoxin [iron-sulfur] cluster + 2 H+ => 1-16:0-2-18:3-digalactosyldiacylglycerol + 2 H2O + 2 oxidized ferredoxin [iron-sulfur] cluster (EC 1.14.19.35; RXN-8365)
   no enzyme is linked to this step in the database

Genes (3): Pp3c19_17220, Pp3c17_23740, Pp3c17_23650

Identifier: PWY-782
Synonyms: fatty acid desaturation; polyunsaturated glycolipid biosynthesis
Pathway class: Glycolipid Biosynthesis
Linked pathways: 1-18:2-2-18:2-monogalactosyldiacylglycerol -> galactolipid biosynthesis I; 1-16:0-2-18:2-digalactosyldiacylglycerol -> galactolipid biosynthesis I; 1-18:1-2-16:0-digalactosyldiacylglycerol -> galactolipid biosynthesis I; 1-18:2-2-18:2-digalactosyldiacylglycerol -> galactolipid biosynthesis I; 1-18:1-2-16:0-monogalactosyldiacylglycerol -> galactolipid biosynthesis I
Evidence in the reference record: computational

Summary (from the reference record of this pathway):
Fatty acids constitute a major component of plant membranes in the form of glycerolipids, mainly phosphoglycerolipids and glycosylglycerolipids. The majority of them have C16 or C18 carbon chains and are attached to the sn-1 and sn-2 positions of the glycerol backbone. In Arabidopsis, the major fatty acids are C16:0, C16:1, C16:2, C16:3, C18:1, C18:2, and C18:3. Unsaturated fatty acids are significant to membrane functions such as photosynthesis and cold tolerance. C16:3 and C18:3 together make up more than 90% of the fatty acid content of monogalactosyldiacylglycerol (MGDG), a major glycosylglycerolipid of leaf chloroplast membranes. C18:1 is desaturated from C18:0 in the form of stearoyl-ACP (oleate biosynthesis I (plants)) and is subsequently incorporated into glycerolipids. The rest of the unsaturated fatty acids, C16:1, C16:2, C16:3, C18:2 and C18:3, on the other hand, are desaturated from C16:0 or C18:1 after C16:0 and C18:1 are incorporated into glycerolipids. These latter desaturation processes are catalyzed by membrane-bound fatty acid desaturases, and occur in chloroplasts and ER. Fatty acid desaturation is best studied in Arabidopsis using desaturase mutants. The depicted glycosylglyceride desaturation pathway illustrates the biosynthesis of 18:3-16:3-MGDG and 18:3-18:3-DGDG, the two most abundant glycosylglycerolipid found in chloroplast membranes. It is noteworthy that desaturation occurs on both sn-1 and sn-2 acyl chains, and that the order of the desaturation steps on one chain versus the other is not known. Here, all the possible steps are presented.
